Lipoprotein biosynthesis (diacylglyceryl transfer) in Marinicella litoralis

Class: Protein modification. Proteins placed by automatic annotation (unreviewed entries).

Member: phosphatidylglycerol--prolipoprotein diacylglyceryl transferase (EC 2.5.1.145). Genes: lgt (C8D91_2054, A0A4R6XT16)
  L-cysteinyl-[prolipoprotein] + a 1,2-diacyl-sn-glycero-3-phospho-(1'-sn-glycerol) = an S-1,2-diacyl-sn-glyceryl-L-cysteinyl-[prolipoprotein] + sn-glycerol 1-phosphate + H(+) [RHEA:56712]
